LPS core biosynthesis in Salinihabitans flavidus

Class: Bacterial outer membrane biogenesis. Proteins placed by automatic annotation (unreviewed entries).

Member: lipid IVA 3-deoxy-D-manno-octulosonic acid transferase (EC 2.4.99.12). Genes: SAMN04490248_10581 (A0A1H8PPQ6), SAMN04490248_11445 (A0A1H8T607)
  lipid IVA (E. coli) + CMP-3-deoxy-beta-D-manno-octulosonate = alpha-Kdo-(2->6)-lipid IVA (E. coli) + CMP + H(+) [RHEA:28066]
